L-serine biosynthesis in Larkinella knui

Class: Amino-acid biosynthesis. Proteins placed by automatic annotation (unreviewed entries).

Sub-pathway: L-serine from 3-phospho-D-glycerate
Step 1 of 3: phosphoglycerate dehydrogenase (EC 1.1.1.95); 2-oxoglutarate reductase (EC 1.1.1.399). Genes: EHT87_09085 (A0A3P1CN56)
  (2R)-3-phosphoglycerate + NAD(+) = 3-phosphooxypyruvate + NADH + H(+) [RHEA:12641]
  (R)-2-hydroxyglutarate + NAD(+) = 2-oxoglutarate + NADH + H(+) [RHEA:49612]
Step 2 of 3: phosphoserine transaminase (EC 2.6.1.52). Genes: EHT87_09075 (A0A3P1CN04)
  O-phospho-L-serine + 2-oxoglutarate = 3-phosphooxypyruvate + L-glutamate [RHEA:14329]
  4-(phosphooxy)-L-threonine + 2-oxoglutarate = (R)-3-hydroxy-2-oxo-4-phosphooxybutanoate + L-glutamate [RHEA:16573]
